Organism: Paracoccus onubensis. Proteins placed by automatic annotation (unreviewed entries).

Sub-pathway: L-ectoine from L-aspartate 4-semialdehyde
Step 1 of 3: diaminobutyrate--2-oxoglutarate transaminase (EC 2.6.1.76). Genes: ectB (D3P04_10575, A0A418SWV1)
  L-2,4-diaminobutanoate + 2-oxoglutarate = L-aspartate 4-semialdehyde + L-glutamate [RHEA:11160]
Step 2 of 3: diaminobutyrate acetyltransferase (EC 2.3.1.178). Genes: ectA (D3P04_10580, A0A418SWV8)
  L-2,4-diaminobutanoate + acetyl-CoA = (2S)-4-acetamido-2-aminobutanoate + CoA + H(+) [RHEA:16901]
Step 3 of 3: ectoine synthase (EC 4.2.1.108). Genes: ectC (D3P04_10570, A0A418SX06)
  (2S)-4-acetamido-2-aminobutanoate = L-ectoine + H2O [RHEA:17281]

Pathway: ectoine biosynthesis (amine and polyamine biosynthesis) in Paracoccus onubensis.
